Coenzyme metabolism > tetrahydrofolate synthesis > pterin synthesis
Cyanidioschyzon merolae, MapMan bin assignment (Mercator4 X4, Ensembl Plants 39)

Identifier: 7.5.2
Parent bin: Coenzyme metabolism > tetrahydrofolate synthesis
Child terms with annotated genes: Coenzyme metabolism > tetrahydrofolate synthesis > pterin synthesis > GTP-cyclohydrolase I (1); Coenzyme metabolism > tetrahydrofolate synthesis > pterin synthesis > dihydroneopterin aldolase (1)

Coenzyme metabolism > tetrahydrofolate synthesis > pterin synthesis > GTP-cyclohydrolase I (1):
CYME_CMF055C

Coenzyme metabolism > tetrahydrofolate synthesis > pterin synthesis > dihydroneopterin aldolase (1):
CYME_CMF158C
